7,8-dihydroneopterin triphosphate biosynthesis in Halovulum marinum

Class: Cofactor biosynthesis. Proteins placed by automatic annotation (unreviewed entries).

Sub-pathway: 7,8-dihydroneopterin triphosphate from GTP
Step 1 of 1: GTP cyclohydrolase I (EC 3.5.4.16). Genes: folE (GE300_10775, A0A6L5Z0K7)
  GTP + H2O = 7,8-dihydroneopterin 3'-triphosphate + formate + H(+) [RHEA:17473]
